Cell wall organisation > lignin > monolignol conjugation and polymerization > lignin peroxidase
Setaria viridis, MapMan bin assignment (PLAZA 5.0)

Identifier: 21.6.2.3
Parent bin: Cell wall organisation > lignin > monolignol conjugation and polymerization

Genes assigned to this bin (6):
- LOC117854816 (peroxidase 72)
- LOC117855212 (peroxidase 72)
- LOC117855242 (peroxidase 72)
- LOC117857058 (peroxidase 9)
- LOC117857130 (peroxidase 72)
- LOC117859327 (peroxidase 72)
